Pathway: Peptidoglycan biosynthesis - Pseudomonas silesiensis
KEGG pathway psil00550
Organism: Pseudomonas silesiensis (Prokaryotes > Bacteria > other Gammaproteobacteria > Pseudomonas)
Genes are placed on KEGG's reference pathway by orthology. The organism may not use every step.
Class: Metabolism > Glycan biosynthesis and metabolism

Peptidoglycan is a macromolecule made of long aminosugar strands cross-linked by short peptides. It forms the cell wall in bacteria surrounding the cytoplasmic membrane. The glycan strands are typically comprised of repeating N-acetylglucosamine (GlcNAc) and N-acetylmuramic acid (MurNAc) disaccharides. Each MurNAc is linked to a peptide of three to five amino acid residues. Disaccharide subunits are first assembled on the cytoplasmic side of the bacterial membrane on a polyisoprenoid anchor (lipid I and II). Polymerization of disaccharide subunits by transglycosylases and cross-linking of glycan strands by transpeptidases occur on the other side of the membrane. Bacterial cell wall biosynthesis inhibitors form a major class of antibiotics.

[Reactions]
* UDP-N-acetyl-alpha-D-glucosamine => UDP-N-acetyl-3-(1-carboxyvinyl)-D-glucosamine. Phosphoenolpyruvate + UDP-N-acetyl-alpha-D-glucosamine <=> UDP-N-acetyl-3-(1-carboxyvinyl)-D-glucosamine + Orthophosphate (R00660, EC 2.5.1.7). Catalysed by UDP-N-acetylglucosamine 1-carboxyvinyltransferase: PMA3_25025.
* UDP-N-acetyl-3-(1-carboxyvinyl)-D-glucosamine => UDP-N-acetylmuramate. UDP-N-acetylmuramate + NAD+ <=> UDP-N-acetyl-3-(1-carboxyvinyl)-D-glucosamine + NADH + H+ (R03191, EC 1.3.1.98). Catalysed by UDP-N-acetylmuramate dehydrogenase: PMA3_06180.
* UDP-N-acetylmuramate => UDP-N-acetylmuramoyl-L-alanine. ATP + UDP-N-acetylmuramate + L-Alanine <=> ADP + Orthophosphate + UDP-N-acetylmuramoyl-L-alanine (R03193, EC 6.3.2.8). Catalysed by UDP-N-acetylmuramate--alanine ligase: murC (PMA3_04145).
* UDP-N-acetylmuramoyl-L-alanine => UDP-N-acetylmuramoyl-L-alanyl-D-glutamate. ATP + UDP-N-acetylmuramoyl-L-alanine + D-Glutamate <=> ADP + Orthophosphate + UDP-N-acetylmuramoyl-L-alanyl-D-glutamate (R02783, EC 6.3.2.9). Catalysed by UDP-N-acetylmuramoylalanine--D-glutamate ligase: murD (PMA3_04130).
* UDP-N-acetylmuramoyl-L-alanyl-gamma-D-glutamyl-L-lysine + D-Alanyl-D-alanine => UDPMurNAc(oyl-L-Ala-D-gamma-Glu-L-Lys-D-Ala-D-Ala). ATP + UDP-N-acetylmuramoyl-L-alanyl-gamma-D-glutamyl-L-lysine + D-Alanyl-D-alanine <=> ADP + Orthophosphate + UDPMurNAc(oyl-L-Ala-D-gamma-Glu-L-Lys-D-Ala-D-Ala) (R04573, EC 6.3.2.10). Catalysed by UDP-N-acetylmuramoyl-tripeptide--D-alanyl-D-alanine ligase: PMA3_04120.
* UDPMurNAc(oyl-L-Ala-D-gamma-Glu-L-Lys-D-Ala-D-Ala) + di-trans,poly-cis-Undecaprenyl phosphate => MurAc(oyl-L-Ala-D-gamma-Glu-L-Lys-D-Ala-D-Ala)-diphospho-undecaprenol. UDPMurNAc(oyl-L-Ala-D-gamma-Glu-L-Lys-D-Ala-D-Ala) + di-trans,poly-cis-Undecaprenyl phosphate <=> UMP + MurAc(oyl-L-Ala-D-gamma-Glu-L-Lys-D-Ala-D-Ala)-diphospho-undecaprenol (R05629, EC 2.7.8.13). Catalysed by phospho-N-acetylmuramoyl-pentapeptide-transferase: PMA3_04125.
* MurAc(oyl-L-Ala-D-gamma-Glu-L-Lys-D-Ala-D-Ala)-diphospho-undecaprenol => Undecaprenyl-diphospho-N-acetylmuramoyl-(N-acetylglucosamine)-L-alanyl-gamma-D-glutamyl-L-lysyl-D-alanyl-D-alanine. MurAc(oyl-L-Ala-D-gamma-Glu-L-Lys-D-Ala-D-Ala)-diphospho-undecaprenol + UDP-N-acetyl-alpha-D-glucosamine <=> Undecaprenyl-diphospho-N-acetylmuramoyl-(N-acetylglucosamine)-L-alanyl-gamma-D-glutamyl-L-lysyl-D-alanyl-D-alanine + UDP (R05662, EC 2.4.1.227). Catalysed by UDP-N-acetylglucosamine--N-acetylmuramyl-(pentapeptide) pyrophosphoryl-undecaprenol N-acetylglucosamine transferase: murG (PMA3_04140).
* UDP-N-acetylmuramoyl-L-alanyl-D-glutamate => UDP-N-acetylmuramoyl-L-alanyl-gamma-D-glutamyl-meso-2,6-diaminopimelate. ATP + UDP-N-acetylmuramoyl-L-alanyl-D-glutamate + meso-2,6-Diaminoheptanedioate <=> ADP + Orthophosphate + UDP-N-acetylmuramoyl-L-alanyl-gamma-D-glutamyl-meso-2,6-diaminopimelate (R02788, EC 6.3.2.13). Catalysed by UDP-N-acetylmuramoyl-L-alanyl-D-glutamate--2,6-diaminopimelate ligase: PMA3_04115.
* UDP-N-acetylmuramoyl-L-alanyl-gamma-D-glutamyl-meso-2,6-diaminopimelate + D-Alanyl-D-alanine => UDP-N-acetylmuramoyl-L-alanyl-D-glutamyl-6-carboxy-L-lysyl-D-alanyl-D-alanine. ATP + UDP-N-acetylmuramoyl-L-alanyl-gamma-D-glutamyl-meso-2,6-diaminopimelate + D-Alanyl-D-alanine <=> ADP + Orthophosphate + UDP-N-acetylmuramoyl-L-alanyl-D-glutamyl-6-carboxy-L-lysyl-D-alanyl-D-alanine (R04617, EC 6.3.2.10). Catalysed by UDP-N-acetylmuramoyl-tripeptide--D-alanyl-D-alanine ligase: PMA3_04120.
* UDP-N-acetylmuramoyl-L-alanyl-D-glutamyl-6-carboxy-L-lysyl-D-alanyl-D-alanine + di-trans,poly-cis-Undecaprenyl phosphate => Undecaprenyl-diphospho-N-acetylmuramoyl-L-alanyl-D-glutamyl-meso-2,6-diaminopimeloyl-D-alanyl-D-alanine. UDP-N-acetylmuramoyl-L-alanyl-D-glutamyl-6-carboxy-L-lysyl-D-alanyl-D-alanine + di-trans,poly-cis-Undecaprenyl phosphate <=> UMP + Undecaprenyl-diphospho-N-acetylmuramoyl-L-alanyl-D-glutamyl-meso-2,6-diaminopimeloyl-D-alanyl-D-alanine (R05630, EC 2.7.8.13). Catalysed by phospho-N-acetylmuramoyl-pentapeptide-transferase: PMA3_04125.
* Undecaprenyl-diphospho-N-acetylmuramoyl-L-alanyl-D-glutamyl-meso-2,6-diaminopimeloyl-D-alanyl-D-alanine => Undecaprenyl-diphospho-N-acetylmuramoyl-(N-acetylglucosamine)-L-alanyl-D-glutamyl-meso-2,6-diaminopimeloyl-D-alanyl-D-alanine. Undecaprenyl-diphospho-N-acetylmuramoyl-L-alanyl-D-glutamyl-meso-2,6-diaminopimeloyl-D-alanyl-D-alanine + UDP-N-acetyl-alpha-D-glucosamine <=> Undecaprenyl-diphospho-N-acetylmuramoyl-(N-acetylglucosamine)-L-alanyl-D-glutamyl-meso-2,6-diaminopimeloyl-D-alanyl-D-alanine + UDP (R05032, EC 2.4.1.227). Catalysed by UDP-N-acetylglucosamine--N-acetylmuramyl-(pentapeptide) pyrophosphoryl-undecaprenol N-acetylglucosamine transferase: murG.
* UDP-N-acetyl-3-(1-carboxyvinyl)-D-glucosamine => UDP-N-acetylmuramate. UDP-N-acetylmuramate + NADP+ <=> UDP-N-acetyl-3-(1-carboxyvinyl)-D-glucosamine + NADPH + H+ (R03192, EC 1.3.1.98). Catalysed by UDP-N-acetylmuramate dehydrogenase: PMA3_06180.
* D-Alanine <=> D-Alanyl-D-alanine. ATP + 2 D-Alanine <=> ADP + Orthophosphate + D-Alanyl-D-alanine (R01150, EC 6.3.2.4). Catalysed by D-alanine-D-alanine ligase: PMA3_03700, PMA3_04150.
* trans,trans-Farnesyl diphosphate => di-trans,poly-cis-Undecaprenyl diphosphate. trans,trans-Farnesyl diphosphate + 8 Isopentenyl diphosphate <=> di-trans,poly-cis-Undecaprenyl diphosphate + 8 Diphosphate (R06447, EC 2.5.1.31). Catalysed by undecaprenyl diphosphate synthase: PMA3_04840.
* di-trans,poly-cis-Undecaprenyl diphosphate => di-trans,poly-cis-Undecaprenyl phosphate. di-trans,poly-cis-Undecaprenyl diphosphate + H2O <=> di-trans,poly-cis-Undecaprenyl phosphate + Orthophosphate (R05627, EC 3.6.1.27). Catalysed by undecaprenyl-diphosphatase: PMA3_13265.

[Other genes on the map]
* PMA3_01480: peptidase [K05366; EC 2.4.99.28, 3.4.16.4]
* PMA3_03555: penicillin-binding protein 1B [K05365; EC 2.4.99.28, 3.4.16.4]
* PMA3_04110: cell division protein [K03587; EC 3.4.16.4]
* PMA3_04135: cell division protein FtsW [K03588; EC 2.4.99.28]
* PMA3_07440: penicillin-binding protein 2 [K05515; EC 3.4.16.4]
* PMA3_20360: D-alanyl-D-alanine carboxypeptidase [K07259; EC 3.4.16.4, 3.4.21.-]
* PMA3_26555: D-alanyl-D-alanine carboxypeptidase [K07258; EC 3.4.16.4]
* PMA3_26570: rod shape-determining protein RodA [K05837; EC 2.4.99.28]
* PMA3_26575: penicillin-binding protein 2 [K05515; EC 3.4.16.4]
* mtgA (PMA3_28515): monofunctional biosynthetic peptidoglycan transglycosylase [K03814; EC 2.4.99.28]

[Compounds on the reference map, across all species]
UDP-N-acetyl-alpha-D-glucosamine; D-Alanine; trans,trans-Farnesyl diphosphate; UDP-N-acetylmuramoyl-L-alanyl-D-glutamate; D-Alanyl-D-alanine; UDP-N-acetylmuramate; UDP-N-acetylmuramoyl-L-alanine; di-trans,poly-cis-Undecaprenyl diphosphate; UDP-N-acetyl-3-(1-carboxyvinyl)-D-glucosamine; UDPMurNAc(oyl-L-Ala-D-gamma-Glu-L-Lys-D-Ala-D-Ala); MurAc(oyl-L-Ala-D-gamma-Glu-L-Lys-D-Ala-D-Ala)-diphospho-undecaprenol; UDP-N-acetylmuramoyl-L-alanyl-gamma-D-glutamyl-meso-2,6-diaminopimelate; UDP-N-acetylmuramoyl-L-alanyl-D-glutamyl-6-carboxy-L-lysyl-D-alanyl-D-alanine; UDP-N-acetylmuramoyl-L-alanyl-gamma-D-glutamyl-L-lysine; Undecaprenyl-diphospho-N-acetylmuramoyl-(N-acetylglucosamine)-L-alanyl-gamma-D-glutamyl-L-lysyl-D-alanyl-D-alanine; Undecaprenyl-diphospho-N-acetylmuramoyl-(N-acetylglucosamine)-L-alanyl-D-isoglutaminyl-L-lysyl-D-alanyl-D-alanine; Undecaprenyl-diphospho-N-acetylmuramoyl-(N-acetylglucosamine)-L-alanyl-D-isoglutaminyl-L-lysyl-(glycyl)5-D-alanyl-D-alanine; Crosslinked peptidoglycan; Undecaprenyl-diphospho-N-acetylmuramoyl-L-alanyl-D-glutamyl-meso-2,6-diaminopimeloyl-D-alanyl-D-alanine; Undecaprenyl-diphospho-N-acetylmuramoyl-(N-acetylglucosamine)-L-alanyl-D-glutamyl-meso-2,6-diaminopimeloyl-D-alanyl-D-alanine; Undecaprenyl-diphospho-N-acetylmuramoyl-(N-acetylglucosamine)-L-alanyl-D-isoglutaminyl-L-lysyl-(glycyl)-D-alanyl-D-alanine; Undecaprenyl-diphospho-N-acetylmuramoyl-(N-acetylglucosamine)-L-alanyl-D-isoglutaminyl-L-lysyl-(glycyl)3-D-alanyl-D-alanine; Undecaprenyl-diphospho-N-acetylmuramoyl-(N-acetylglucosamine)-L-alanyl-gamma-D-glutamyl-L-lysyl-(L-alanyl-L-alanyl)-D-alanyl-D-alanine; Undecaprenyl-diphospho-N-acetylmuramoyl-(N-acetylglucosamine)-L-alanyl-gamma-D-glutamyl-L-lysyl-(L-alanyl)-D-alanyl-D-alanine; di-trans,poly-cis-Undecaprenyl phosphate; di-trans,poly-cis-Undecaprenol; UDP-N-acetyl-alpha-D-muramoyl-L-alanyl-L-glutamate

[Related pathways]
* D-Amino acid metabolism; Amino sugar and nucleotide sugar metabolism; Terpenoid backbone biosynthesis
